A KEGG organism pathway
Organism: Rickettsia peacockii (Prokaryotes > Bacteria > Alphaproteobacteria > Rickettsia)
Derived from the reference map by orthology, which does not show that the pathway is active here.

## Genes
RPR_03245: endonuclease III [K10773; EC 3.2.2.-, 4.2.99.18]
RPR_06885: 3-methyladenine DNA glycosylase [K03652; EC 3.2.2.21]
RPR_06420: formamidopyrimidine-DNA glycosylase [K10563; EC 3.2.2.23, 4.2.99.18]
RPR_07390: N-terminus of bacteriophage-type DNA polymerase [K21929; EC 3.2.2.27]
RPR_02210: exodeoxyribonuclease III [K01142; EC 3.1.11.2]
RPR_06355: exodeoxyribonuclease III [K01142; EC 3.1.11.2]
RPR_00105: single-stranded-DNA-specific exonuclease RecJ [K07462; EC 3.1.-.-]
ligA (RPR_01370): NAD-dependent DNA ligase LigA [K01972; EC 6.5.1.2]

The pathway described above: Base excision repair - Rickettsia peacockii
KEGG pathway rpk03410
Class: Genetic Information Processing > Replication and repair

Base excision repair (BER) is the predominant DNA damage repair pathway for the processing of small base lesions, derived from oxidation and alkylation damages. BER is normally defined as DNA repair initiated by lesion-specific DNA glycosylases and completed by either of the two sub-pathways: short-patch BER where only one nucleotide is replaced and long-patch BER where 2-13 nucleotides are replaced. Each sub-pathway of BER relies on the formation of protein complexes that assemble at the site of the DNA lesion and facilitate repair in a coordinated fashion. This process of complex formation appears to provide an increase in specificity and efficiency to the BER pathway, thereby facilitating the maintenance of genome integrity by preventing the accumulation of highly toxic repair intermediates.
